Tetrahydrofolate interconversion in Paenibacillus taihuensis

Class: One-carbon metabolism. Proteins placed by automatic annotation (unreviewed entries).

Member: glycine hydroxymethyltransferase (EC 2.1.2.1). Genes: glyA (A8990_105134, A0A3D9SHT8)
  (6R)-5,10-methylene-5,6,7,8-tetrahydrofolate + glycine + H2O = (6S)-5,6,7,8-tetrahydrofolate + L-serine [RHEA:15481]
Member: methenyltetrahydrofolate cyclohydrolase (EC 3.5.4.9); methylenetetrahydrofolate dehydrogenase (NADP(+)) (EC 1.5.1.5). Genes: folD (A8990_12836, A0A3D9QX16), folD (A8990_12445, A0A3D9RI61)
  (6R)-5,10-methenyltetrahydrofolate + H2O = (6R)-10-formyltetrahydrofolate + H(+) [RHEA:23700]
  (6R)-5,10-methylene-5,6,7,8-tetrahydrofolate + NADP(+) = (6R)-5,10-methenyltetrahydrofolate + NADPH [RHEA:22812]
Other members. Genes: A8990_11942 (A0A3D9RP21), A8990_108132 (A0A3D9SBZ3)
